Hexose metabolism in Clostridium ragsdalei P11

Class: Carbohydrate metabolism. Proteins placed by automatic annotation (unreviewed entries).

Member: aldose 1-epimerase (EC 5.1.3.3). Genes: CLRAG_30230 (A0A1A6AMT9)
  alpha-D-glucose = beta-D-glucose [RHEA:10264]
